KDO(2)-lipid A biosynthesis in Azospirillum lipoferum 4B

Class: Glycolipid biosynthesis. Proteins placed by automatic annotation (unreviewed entries).

Other members. Genes: acpP (AZOLI_1671, G7Z7K1)
